MapMan bin: RNA processing > RNA modification > mRNA polyadenylation > Cleavage Stimulatory Factor (CstF) complex > component CstF77/Rna14
Species: Spirodela polyrhiza
Database: MapMan bin assignment (MapMan store resource 545)
Identifier: 16.2.2.3.1
Parent bin: RNA processing > RNA modification > mRNA polyadenylation > Cleavage Stimulatory Factor (CstF) complex

Genes assigned to this bin (1):
- spipo3g0019300
